GDP-L-fucose biosynthesis via de novo pathway in Aquicella siphonis

Class: Nucleotide-sugar biosynthesis. Proteins placed by automatic annotation (unreviewed entries).

Sub-pathway: GDP-L-fucose from GDP-alpha-D-mannose
Step 2 of 2: GDP-L-fucose synthase (EC 1.1.1.271). Genes: fcl_3 (AQUSIP_18100, A0A5E4PJ84)
  GDP-beta-L-fucose + NADP(+) = GDP-4-dehydro-alpha-D-rhamnose + NADPH + H(+) [RHEA:18885]
